Hormone signaling - Gracilinanus agilis (agile gracile opossum)
KEGG pathway gas04081
Organism: Gracilinanus agilis (agile gracile opossum) (Eukaryotes > Animals > Mammals > Didelphimorphia)
The steps and any description are KEGG's general ones. This genome's genes are matched to them by orthology.
Class: Environmental Information Processing > Signaling molecules and interaction

Interactions and regulation (reference wiring, genes placed by orthology):
* Key: -> activation, -| inhibition, => induced expression, =| repressed expression, --- binding, -+- dissociation, ..> indirect effect, -/- lost interaction, ... state change.
* TRH -> TRHR/123233244 [TRHR]/123233540 [TRHR]
* TRHR/123233244 [TRHR]/123233540 [TRHR] -> GNB1 group (GNB1, GNB2, GNB4, GNB5, GNG3, GNG4, GNG5, GNG7, GNG8, GNG10, GNG11, GNG14, GNG12, GNG13, GNGT1, GNGT2, 123244152 [GNA11], 123232011 [GNA14], 123254622 [GNB3])
* GNB1 group -> PLCB1 group (PLCB1, PLCB2, PLCB4, PLCB3)
* NPPA -> NPR1; NPR3
* NPR1 -> 3',5'-Cyclic GMP
* 3',5'-Cyclic GMP -> PRKG1/PRKG2
* NPR3 -> GNAI3 group (GNAI3, GNAI2, GNAI1, GNB1, GNB2, GNB4, GNB5, GNG3, GNG4, GNG5, GNG7, GNG8, GNG10, GNG11, GNG14, GNG12, GNG13, GNGT1, GNGT2, 123237302 [GNAO], 123254622 [GNB3])
* GNAI3 group -| ADCY1 group (ADCY1, ADCY2, ADCY3, ADCY4, ADCY5, ADCY6, ADCY7, ADCY8, ADCY9)
* ADCY1 group -> 3',5'-Cyclic AMP
* 3',5'-Cyclic AMP -> PRKACA/PRKACB/123254019 [PKA]
* Urodilatin -> NPR3; NPR1
* SST -> SSTR1 group (SSTR1, SSTR2, SSTR3, SSTR4, SSTR5)
* SSTR1 group -> GNAI3 group
* GNRH1/123251932 [GNRH] -> GNRHR/123244230 [GNRHR]
* GNRHR/123244230 [GNRHR] -> GNB1 group; GNAS group (GNAS, GNB1, GNB2, GNB4, GNB5, GNG3, GNG4, GNG5, GNG7, GNG8, GNG10, GNG11, GNG14, GNG12, GNG13, GNGT1, GNGT2, 123254622 [GNB3])
* GNAS group -> ADCY1 group
* CRH group (CRH, UCN, UCN3, 123235125 [CRH]) -> CRHR1/CRHR2
* CRHR1/CRHR2 -> GNB1 group; GNAI3 group; GNAS group
* GHRHR -> GNAS group
* L-Noradrenaline/L-Adrenaline -> ADRA1A/ADRA1B/ADRA1D; ADRA2A/ADRA2B/ADRA2C; ADRB1/ADRB2/ADRB3
* ADRB1/ADRB2/ADRB3 -> GNAS group; GNAI3 group
* ADRA2A/ADRA2B/ADRA2C -> GNAI3 group
* ADRA1A/ADRA1B/ADRA1D -> GNB1 group
* NPR2/123250226 [NPR2] -> 3',5'-Cyclic GMP
* HCRT -> HCRTR2
* HCRTR2 -> GNB1 group; GNAS group
* PRLHR -> GNB1 group; GNAI3 group
* AGT -> AGTR1/123254602 [AGTR1]; AGTR2
* AGTR2 -> GNAI3 group
* GNAI3 group -> NOS1
* AGTR1/123254602 [AGTR1] -> GNB1 group
* HAMP -| SLC40A1/123249721 [SLC40A1]
* Dopamine -> DRD1/DRD5; DRD2/DRD3; the complex of DRD1 + DRD2
* DRD2/DRD3 -> GNAI3 group
* DRD1/DRD5 -> GNAS group
* DRD1 -> GNB1 group
* DRD1 --- DRD2
* PMCH -> MCHR1/MCHR2
* MCHR1/MCHR2 -> GNB1 group; GNAI3 group
* OXT/123252500 [OXT] -> OXTR
* OXTR -> GNB1 group
* AVP/123251391 [AVP]/123251430 [AVP] -> AVPR1A/AVPR1B; AVPR2
* AVPR2 -> GNB1 group
* AVPR1A/AVPR1B -> GNAS group
* IGF1 -> IGF1R
* IGF1R -> IRS1 group (IRS1, IRS2, 123253748 [IRS2], 123246324 [IRS3])
* IRS1 group -> PIK3CD group (PIK3CD, PIK3CB, PIK3CA, PIK3R1, 123256513 [PIK3R1_2_3], 123256515 [PIK3R1_2_3])
* INS -> INSR
* INSR -> IRS1 group
* GCG -> GCGR
* GCGR -> GNAS group; GNB1 group
* PENK/PDYN/PNOC -> OPRD1 group (OPRD1, OPRK1, OPRM1, OPRL1)
* OPRD1 group -> GNB1 group; GNAI3 group
* TSHB/CGA/123255757 [TSHB] -> TSHR
* TSHR -> GNAS group; GNB1 group
* 123246198 [GH] -> GHR
* GHR -> JAK2
* JAK2 -> 123243791 [STAT5A]/123245349 [STAT5B]
* beta-Endorphin -> OPRD1 group
* IAPP -> RAMP2/RAMP3
* RAMP2/RAMP3 -> GNAS group
* EPO -> EPOR
* EPOR -> JAK2
* GHRL -> GHSR
* GHSR -> GNAS group; GNB1 group
* FSHB/CGA -> FSHR
* FSHR -> GNAS group
* 3',5'-Cyclic AMP -> RAPGEF3/RAPGEF4
* LHB/CGA -> LHCGR
* LHCGR -> GNAS group; GNB1 group
* alpha-Melanotropin/beta-Melanotropin/gamma-Melanotropin -> MC2R/MC3R/MC4R
* MC2R/MC3R/MC4R -> GNAS group; GNAI3 group; GNB1 group
* Corticotropin -> MC2R/MC3R/MC4R
* GAST -> CCKBR
* CCKBR -> GNB1 group; GNA12 group (GNA12, GNA13, GNB1, GNB2, GNB4, GNB5, GNG3, GNG4, GNG5, GNG7, GNG8, GNG10, GNG11, GNG14, GNG12, GNG13, GNGT1, GNGT2, 123254622 [GNB3])
* GNA12 group -> RHOA/123237869 [RHOA]
* GUCA2B/GUCA2A -> GUCY2C
* GUCY2C -> 3',5'-Cyclic GMP
* CCK -> CCKAR/CCKBR
* CCKAR/CCKBR -> GNB1 group; GNA12 group
* GIP -> GIPR
* GIPR -> GNAS group
* PRLR -> JAK2
* JAK2 -> STAT3/123243791 [STAT5A]/123245349 [STAT5B]
* Triiodothyronine -> THRA/THRB
* VIP -> VIPR1
* VIPR1 -> GNAS group; GNAI3 group; GNB1 group
* Glucagon-like peptide 1 -> GLP1R
* GLP1R -> GNAS group; GNB1 group
* Triiodothyronine -> ITGAV/ITGB3
* ITGAV/ITGB3 -> PLCB1 group; SRC
* Thyroxine -> ITGAV/ITGB3
* AMH -> AMHR2
* AMHR2 -> SMAD1 group (SMAD1, SMAD5, SMAD9, 123245378 [SMAD5])
* AMHR2 --- BMPR1A/BMPR1B
* SMAD1 group -> SMAD4/123253784 [SMAD4]/123254358 [SMAD4]
* Estradiol-17beta -> ESR1/ESR2; GPER1
* GPER1 -> GNAS group
* ESR1/ESR2 -> SRC
* SRC -> PIK3CD group
* ADIPOQ -> ADIPOR1/ADIPOR2
* ADIPOR1/ADIPOR2 -> APPL1
* APPL1 -> STK11
* LEP -> LEPR
* LEPR -> JAK2
* THPO -> MPL
* MPL -> JAK2

Genes:
* PIK3CD (123240288): phosphatidylinositol 4,5-bisphosphate 3-kinase catalytic subunit delta isoform [K00922; EC 2.7.1.153]
* PIK3CB (123242322): phosphatidylinositol 4,5-bisphosphate 3-kinase catalytic subunit beta isoform isoform X1 [K00922; EC 2.7.1.153]
* PIK3CA (123242831): phosphatidylinositol 4,5-bisphosphate 3-kinase catalytic subunit alpha isoform [K00922; EC 2.7.1.153]
* DIO1 (123245408): type I iodothyronine deiodinase [K01562; EC 1.21.99.4]
* PIK3R1 (123236876): phosphatidylinositol 3-kinase regulatory subunit alpha isoform X1 [K02649]
* 123256513: phosphoinositide-3-kinase regulatory subunit alpha/beta/delta [K02649]
* 123256515: phosphoinositide-3-kinase regulatory subunit alpha/beta/delta [K02649]
* ADRA1A (123234476): alpha-1A adrenergic receptor [K04135]
* ADRA1B (123237503): alpha-1B adrenergic receptor [K04136]
* ADRA1D (123233100): alpha-1D adrenergic receptor [K04137]
* ADRA2A (123236269): adrenergic receptor alpha-2A [K04138]
* ADRA2B (123234806): adrenergic receptor alpha-2B [K04139]
* ADRA2C (123251637): adrenergic receptor alpha-2C [K04140]
* ADRB1 (123236281): beta-1 adrenergic receptor [K04141]
* ADRB2 (123237482): beta-2 adrenergic receptor [K04142]
* ADRB3 (123234865): beta-3 adrenergic receptor [K04143]
* DRD1 (123235528): D(1A) dopamine receptor [K04144]
* DRD2 (123239055): D(2) dopamine receptor isoform X1 [K04145]
* DRD3 (123239489): D(3) dopamine receptor [K04146]
* AGTR1 (123240202): type-1 angiotensin II receptor [K04166]
* 123254602: angiotensin II receptor type 1 [K04166]
* AGTR2 (123253827): type-2 angiotensin II receptor [K04167]
* CCKAR (123252072): cholecystokinin receptor type A [K04194]
* CCKBR (123238636): gastrin/cholecystokinin type B receptor [K04195]
* MC2R (123231775): melanocortin 2 receptor [K04200]
* MC3R (123235073): melanocortin 3 receptor [K04201]
* MC4R (123231625): melanocortin 4 receptor [K04202]
* OPRD1 (123243204): delta-type opioid receptor [K04213]
* OPRK1 (123231716): kappa-type opioid receptor [K04214]
* OPRM1 (123246651): mu-type opioid receptor [K04215]
* OPRL1 (123235129): nociceptin receptor [K04216]
* SSTR1 (123235760): somatostatin receptor 1 [K04217]
* SSTR2 (123247052): somatostatin receptor 2 [K04218]
* SSTR3 (123249706): somatostatin receptor 3 [K04219]
* SSTR4 (123234777): somatostatin receptor 4 [K04220]
* SSTR5 (123248775): somatostatin receptor 5 [K04221]
* AVPR1A (123249133): vasopressin V1a receptor [K04226]
* AVPR1B (123247212): vasopressin V1b receptor [K04227]
* AVPR2 (123253397): arginine vasopressin receptor 2 [K04228]
* OXTR (123230691): oxytocin receptor [K04229]
* HCRTR2 (123244884): hypocretin (orexin) receptor 2 [K04239]
* GPER1 (123234070): G-protein coupled estrogen receptor 1 [K04246]
* FSHR (123233333): follicle stimulating hormone receptor [K04247]
* LHCGR (123234706): lutropin-choriogonadotropic hormone receptor [K04248]
* TSHR (123235883): thyrotropin receptor [K04249]
* 123244230: gonadotropin-releasing hormone receptor [K04280]
* GNRHR (123252970): gonadotropin-releasing hormone receptor [K04280]
* TRHR (123231930): thyrotropin-releasing hormone receptor [K04282]
* 123233244: thyrotropin-releasing hormone receptor [K04282]
* 123233540: thyrotropin-releasing hormone receptor [K04282]
* GHSR (123254654): growth hormone secretagogue receptor [K04284]
* PRLHR (123254661): prolactin releasing hormone receptor [K04314]
* MCHR1 (123255109): melanin-concentrating hormone receptor 1 [K04320]
* PRKACA (123232104): cAMP-dependent protein kinase catalytic subunit alpha [K04345; EC 2.7.11.11]
* PRKACB (123247653): cAMP-dependent protein kinase catalytic subunit beta isoform X1 [K04345; EC 2.7.11.11]
* 123254019: cAMP-dependent protein kinase catalytic subunit alpha [K04345; EC 2.7.11.11]
* GNA12 (123233988): guanine nucleotide-binding protein subunit alpha-12 isoform X1 [K04346]
* GNG14 (123232075): putative guanine nucleotide-binding protein G(I)/G(S)/G(O) subunit gamma-14 [K04347]
* GNG12 (123254868): guanine nucleotide-binding protein G(I)/G(S)/G(O) subunit gamma-12 [K04347]
* RAPGEF4 (123242207): Rap guanine nucleotide exchange factor 4 [K04351]
* JAK2 (123230523): tyrosine-protein kinase JAK2 [K04447; EC 2.7.10.2]
* SMAD4 (123237642): mothers against decapentaplegic homolog 4 [K04501]
* 123253784: mothers against decapentaplegic homolog 4 [K04501]
* 123254358: mothers against decapentaplegic homolog 4 [K04501]
* 123237869: transforming protein RhoA-like isoform X1 [K04513]
* RHOA (123249464): transforming protein RhoA [K04513]
* INS (123256044): insulin [K04526]
* INSR (123256825): insulin receptor [K04527; EC 2.7.10.1]
* 123237302: guanine nucleotide-binding protein G(o) subunit alpha isoform X1 [K04534]
* GNB1 (123240150): guanine nucleotide-binding protein G(I)/G(S)/G(T) subunit beta-1 [K04536]
* GNB2 (123244840): guanine nucleotide-binding protein G(I)/G(S)/G(T) subunit beta-2 [K04537]
* GNB4 (123242834): guanine nucleotide-binding protein subunit beta-4 [K04538]
* GNB5 (123237937): guanine nucleotide-binding protein subunit beta-5 [K04539]
* GNG3 (123251886): guanine nucleotide-binding protein G(I)/G(S)/G(O) subunit gamma-3 [K04540]
* GNG4 (123245546): guanine nucleotide-binding protein G(I)/G(S)/G(O) subunit gamma-4 [K04541]
* GNG5 (123244419): guanine nucleotide-binding protein G(I)/G(S)/G(O) subunit gamma-5 [K04542]
* GNG7 (123243826): guanine nucleotide-binding protein G(I)/G(S)/G(O) subunit gamma-7 [K04543]
* GNG8 (123242968): guanine nucleotide-binding protein G(I)/G(S)/G(O) subunit gamma-8 [K04544]
* GNG10 (123231222): guanine nucleotide-binding protein G(I)/G(S)/G(O) subunit gamma-10 [K04545]
* GNG11 (123230621): guanine nucleotide-binding protein G(I)/G(S)/G(O) subunit gamma-11 [K04546]
* GNG13 (123230928): guanine nucleotide-binding protein G(I)/G(S)/G(O) subunit gamma-13 [K04547]
* GNGT1 (123230622): guanine nucleotide-binding protein G(T) subunit gamma-T1 isoform X1 [K04548]
* GNGT2 (123245703): guanine nucleotide-binding protein G(I)/G(S)/G(O) subunit gamma-T2 [K04549]
* CRHR1 (123246189): corticotropin releasing hormone receptor 1 [K04578]
* CRHR2 (123230630): corticotropin releasing hormone receptor 2 [K04579]
* GIPR (123239968): gastric inhibitory polypeptide receptor [K04580]
* GLP1R (123246394): glucagon-like peptide 1 receptor [K04581]
* GCGR (123247738): glucagon receptor [K04583]
* GHRHR (123235236): growth hormone releasing hormone receptor [K04584]
* VIPR1 (123247844): vasoactive intestinal peptide receptor 1 [K04589]
* GNAI3 (123244023): guanine nucleotide-binding protein G(i) subunit alpha-3 [K04630]
* GNAI2 (123248059): guanine nucleotide-binding protein G(i) subunit alpha-2 [K04630]
* GNAI1 (123250482): guanine nucleotide-binding protein G(i) subunit alpha-1 [K04630]
* GNAS (123237154): guanine nucleotide-binding protein G(s) subunit alpha isoform X1 [K04632]
* 123244152: guanine nucleotide-binding protein subunit alpha-11 [K04635]
* 123232011: guanine nucleotide-binding protein subunit alpha-14 [K04636]
* GNA13 (123247196): guanine nucleotide-binding protein subunit alpha-13 isoform X1 [K04639]
* AMH (123243849): muellerian-inhibiting factor [K04665]
* AMHR2 (123250221): anti-Muellerian hormone type-2 receptor [K04672; EC 2.7.11.30]
* BMPR1A (123234379): bone morphogenetic protein receptor type-1A [K04673; EC 2.7.11.30]
* SMAD1 (123252994): mothers against decapentaplegic homolog 1 isoform X1 [K04676]
* STAT3 (123246960): signal transducer and activator of transcription 3 isoform X1 [K04692]
* MCHR2 (123247678): melanin-concentrating hormone receptor 2 [K05054]
* LEPR (123245760): leptin receptor [K05062]
* EPOR (123232066): erythropoietin receptor [K05079]
* GHR (123251948): growth hormone receptor [K05080]
* PRLR (123237438): prolactin receptor [K05081]
* MPL (123245836): thrombopoietin receptor [K05082]
* IGF1R (123238083): insulin-like growth factor 1 receptor [K05087; EC 2.7.10.1]
* CCK (123248607): cholecystokinin [K05226]
* POMC (123235003): pro-opiomelanocortin [K05228]
* PMCH (123250335): pro-MCH [K05229]
* SST (123240235): somatostatin [K05237]
* 123251391: vasopressin-neurophysin 2-like [K05242]
* AVP (123251420): vasopressin-neurophysin 2-copeptin [K05242]
* 123251430: vasopressin-neurophysin 2-like [K05242]
* OXT (123251602): oxytocin-neurophysin 1 [K05243]
* 123252500: neurophysin 2-like [K05243]
* HCRT (123243765): orexin [K05246]
* FSHB (123252555): follitropin subunit beta [K05250]
* TSHB (123246726): thyrotropin subunit beta [K05251]
* 123255757: thyrotropin subunit beta [K05251]
* GNRH1 (123234478): progonadoliberin-1 [K05252]
* 123251932: progonadoliberin-2 [K05252]
* TRH (123255487): thyrotropin releasing hormone [K05253]
* GHRL (123230702): appetite-regulating hormone [K05254]
* CRH (123231686): corticoliberin [K05256]
* 123235125: corticoliberin-like [K05256]
* UCN3 (123250593): urocortin-3 [K05257]
* GIP (123245401): gastric inhibitory polypeptide [K05258]
* GCG (123239286): pro-glucagon [K05259]
* PTH (123251438): parathyroid hormone [K05261]
* VIP (123247624): VIP peptides [K05264]
* MLNR (123241245): motilin receptor [K05266]
* LEP (123248797): leptin [K05424]
* EPO (123246323): erythropoietin [K05437]
* 123246198: somatotropin [K05438]
* IGF1 (123250427): insulin-like growth factor I isoform X1 [K05459]
* THRA (123245537): thyroid hormone receptor alpha [K05547]
* SRC (123237408): proto-oncogene tyrosine-protein kinase Src isoform X1 [K05704; EC 2.7.10.2]
* DRD5 (123252894): D(1B) dopamine receptor [K05840]
* PLCB1 (123233371): 1-phosphatidylinositol 4,5-bisphosphate phosphodiesterase beta-1 [K05858; EC 3.1.4.11]
* PLCB2 (123234085): 1-phosphatidylinositol 4,5-bisphosphate phosphodiesterase beta-2 [K05858; EC 3.1.4.11]
* PLCB4 (123236899): 1-phosphatidylinositol 4,5-bisphosphate phosphodiesterase beta-4 isoform X1 [K05858; EC 3.1.4.11]
* PLCB3 (123252777): 1-phosphatidylinositol 4,5-bisphosphate phosphodiesterase beta-3 [K05858; EC 3.1.4.11]
* ITGAV (123242170): integrin alpha-V isoform X1 [K06487]
* ITGB3 (123246193): integrin beta-3 [K06493]
* THPO (123247571): thrombopoietin [K06854]
* IRS2 (123242631): insulin receptor substrate 2 [K07187]
* 123253748: insulin receptor substrate 2 [K07187]
* ADIPOQ (123254619): adiponectin [K07296]
* ADIPOR1 (123244963): adiponectin receptor [K07297]
* ADIPOR2 (123249408): adiponectin receptor [K07297]
* STK11 (123243678): serine/threonine-protein kinase STK11 [K07298; EC 2.7.11.1]
* PRKG1 (123234434): cGMP-dependent protein kinase 1 [K07376; EC 2.7.11.12]
* 123254622: guanine nucleotide-binding protein G(I)/G(S)/G(T) subunit beta-3 [K07825]
* RAPGEF3 (123249342): rap guanine nucleotide exchange factor 3 isoform X1 [K08014]
* IAPP (123248999): islet amyloid polypeptide [K08039]
* ADCY1 (123247570): adenylate cyclase type 1 [K08041; EC 4.6.1.1]
* ADCY2 (123252650): adenylate cyclase type 2 [K08042; EC 4.6.1.1]
* ADCY3 (123235004): adenylate cyclase type 3 isoform X1 [K08043; EC 4.6.1.1]
* ADCY4 (123237960): adenylate cyclase type 4 [K08044; EC 4.6.1.1]
* ADCY5 (123242354): adenylate cyclase type 5 isoform X1 [K08045; EC 4.6.1.1]
* ADCY6 (123250524): adenylate cyclase type 6 [K08046; EC 4.6.1.1]
* ADCY7 (123233664): adenylate cyclase type 7 [K08047; EC 4.6.1.1]
* ADCY8 (123241596): adenylate cyclase type 8 [K08048; EC 4.6.1.1]
* ADCY9 (123231736): adenylate cyclase type 9 isoform X1 [K08049; EC 4.6.1.1]
* SLC16A10 (123247729): monocarboxylate transporter 10 [K08187]
* SLC16A2 (123253635): monocarboxylate transporter 8 [K08231]
* THRB (123248673): thyroid hormone receptor beta [K08362]
* RAMP2 (123243962): receptor activity modifying protein 2 [K08448]
* RAMP3 (123247579): receptor activity modifying protein 3 [K08449]
* LHB (123242886): lutropin subunit beta isoform X1 [K08521]
* CGA (123247080): glycoprotein hormones alpha chain [K08522]
* ESR1 (123243675): estrogen receptor isoform X1 [K08550]
* ESR2 (123235797): estrogen receptor beta isoform X1 [K08551]
* APPL1 (123231748): DCC-interacting protein 13 alpha [K08733]
* SLCO1C1 (123250021): solute carrier organic anion transporter family member 1C1 [K08747]
* AGT (123244984): LOW QUALITY PROTEIN: angiotensinogen [K09821]
* 123243791: signal transducer and activator of transcription 5A [K11223]
* 123245349: signal transducer and activator of transcription 5B [K11224]
* GUCY2C (123249097): heat-stable enterotoxin receptor [K12320; EC 4.6.1.2]
* NPR1 (123247826): atrial natriuretic peptide receptor 1 isoform X1 [K12323; EC 4.6.1.2]
* NPR2 (123232409): atrial natriuretic peptide receptor 2 isoform X1 [K12324; EC 4.6.1.2]
* 123250226: atrial natriuretic peptide receptor 1-like [K12324; EC 4.6.1.2]
* NPR3 (123252107): atrial natriuretic peptide clearance receptor [K12325]
* CALCB (123252061): calcitonin gene-related peptide 2 [K12332]
* NPPA (123240966): natriuretic peptides A [K12334]
* NOS1 (123256892): nitric oxide synthase, brain [K13240; EC 1.14.13.39]
* BMPR1B (123253139): bone morphogenetic protein receptor type-1B [K13578; EC 2.7.11.30]
* GAST (123247193): gastrin [K13768]
* SLC40A1 (123242164): solute carrier family 40 member 1 [K14685]
* 123249721: LOW QUALITY PROTEIN: solute carrier family 40 member 1-like [K14685]
* HEPHL1 (123238963): ferroxidase HEPHL1 [K14735; EC 1.16.3.1]
* HEPH (123253745): LOW QUALITY PROTEIN: hephaestin [K14735; EC 1.16.3.1]
* PDYN (123255256): proenkephalin-B [K15840]
* IRS1 (123242758): insulin receptor substrate 1 [K16172]
* SMAD5 (123235744): mothers against decapentaplegic homolog 5 isoform X1 [K16790]
* 123245378: mothers against decapentaplegic homolog 5 [K16790]
* SMAD9 (123238845): mothers against decapentaplegic homolog 9 isoform X1 [K16791]
* 123246324: insulin receptor substrate 3 [K17445]
* DIO2 (123237820): type II iodothyronine deiodinase isoform X1 [K17904; EC 1.21.99.4]
* PENK (123253491): proenkephalin-A [K18832]
* PRKG2 (123252215): cGMP-dependent protein kinase 2 [K19477; EC 2.7.11.12]
* PTHLH (123249368): parathyroid hormone-related protein [K22608]
* HAMP (123243020): hepcidin [K23106]
* UCN (123237077): urocortin [K23142]
* GUCA2B (123238859): guanylate cyclase activator 2 [K25556]
* GUCA2A (123243218): guanylate cyclase activator 2 [K25556]
* PNOC (123234814): prepronociceptin [K25696]
